Target: Mrpl21
Organism: Mus musculus (translated from human by orthology)
Evidence: text mining, prediction, high-throughput screens or automatic expansion of pathway diagrams; not curated as such by hand
Identifier: Q9D1N9
Protein name: Large ribosomal subunit protein bL21m

Text-mined or predicted regulation:
Transcription factors without a cited paper, each regulates transcription of Mrpl21: Ctcf, E2f1, Egr1, Gata3, Stat1, Tfap2c [PAZAR, DoRothEA confidence D]; Gabpa [ENCODE-proximal]